Pathway: Protein processing in endoplasmic reticulum - Acetobacterium malicum subsp. dehalogenans
KEGG pathway amaj04141
Organism: Acetobacterium malicum subsp. dehalogenans (Prokaryotes > Bacteria > Clostridia > Acetobacterium)
Projected from a reference pathway through KEGG orthologs, so not all of it need apply to this organism.
Only part of this genome's gene assignments is listed here.
Class: Genetic Information Processing > Folding, sorting and degradation

Genes:
ACIUZZ_06360: Hsp20 family protein [K13993]
